One subsystem of EMBL GEMs Apibacter mensalis R 53146, a genome-scale metabolic model of Apibacter mensalis R 53146: 15 reactions and 13 genes.
The model file names no subsystems; reactions are grouped by the subsystem or pathway that their identifiers have in BiGG, VMH, KEGG or MetaCyc, so a group may be only a fragment of its pathway.

reaction | equation | compartment | EC | gene rule | PMID
3-deoxy -D-manno-octulosonic -acid 8-phosphate synthase | D-Arabinose 5-phosphate + H2O + Phosphoenolpyruvate → 3-Deoxy-D-manno-octulosonate 8-phosphate + Phosphate | cytosol | 2.5.1.55 | WP_055425987.1 | -
3-deoxy-manno-octulosonate-8-phosphatase | H2O + 3-Deoxy-D-manno-octulosonate 8-phosphate → 3-Deoxy-D-manno-2-octulosonate + Phosphate | cytosol | 3.1.3.45 | WP_055425255.1 | -
3-deoxy-manno-octulosonate cytidylyltransferase | CTP + 3-Deoxy-D-manno-2-octulosonate → CMP-3-deoxy-D-manno-octulosonate + Diphosphate | cytosol | 2.7.7.38 | WP_055425077.1 | -
3-deoxy-D-manno-octulosonic acid transferase | CMP-3-deoxy-D-manno-octulosonate + 2,3,2'3'-Tetrakis(beta-hydroxymyristoyl)-D-glucosaminyl-1,6-beta-D-glucosamine 1,4'-bisphosphate → CMP + H+ + KDO-lipid IV(A) | cytosol | 2.4.99.12 | WP_055424610.1 | -
3-deoxy-D-manno-octulosonic acid transferase | CMP-3-deoxy-D-manno-octulosonate + KDO-lipid IV(A) → CMP + H+ + KDO(2)-lipid IV(A) | cytosol | 2.4.99.13 | WP_055424610.1 | -
Endotoxin Synthesis (palmitoleoyl ACP) | Cis-hexadec-9-enoyl-[acyl-carrier protein] (n-C16:1) + KDO(2)-lipid IV(A) → Acyl carrier protein + KDO(2)-lipid IV(A) with palmitoleoyl | cytosol | - | - | -
UDP-N-acetylglucosamine acyltransferase | (R)-3-Hydroxytetradecanoyl-[acyl-carrier protein] + UDP-N-acetyl-D-glucosamine ⇌ Acyl carrier protein + UDP-3-O-(3-hydroxytetradecanoyl)-N-acetylglucosamine | cytosol | 2.3.1.129 | WP_055424700.1 or (WP_055424700.1 and WP_055424989.1) | -
UDP-3-O-acetylglucosamine deacetylase | H2O + UDP-3-O-(3-hydroxytetradecanoyl)-N-acetylglucosamine → Acetate + UDP-3-O-(3-hydroxytetradecanoyl)-D-glucosamine | cytosol | 3.5.1.108 | WP_055424701.1 | -
UDP-3-O-(3-hydroxymyristoyl)glucosamine acyltransferase | (R)-3-Hydroxytetradecanoyl-[acyl-carrier protein] + UDP-3-O-(3-hydroxytetradecanoyl)-D-glucosamine → Acyl carrier protein + H+ + UDP-2,3-bis(3-hydroxytetradecanoyl)glucosamine | cytosol | 2.3.1.191 | WP_055424702.1 | -
Lipid A disaccaride synthase | 2,3-Bis(3-hydroxytetradecanoyl)-beta-D-glucosaminyl 1-phosphate + UDP-2,3-bis(3-hydroxytetradecanoyl)glucosamine → H+ + Lipid A Disaccharide + UDP | cytosol | 2.4.1.182 | WP_055425592.1 | -
Tetraacyldisaccharide 4'kinase | ATP + Lipid A Disaccharide → ADP + H+ + 2,3,2'3'-Tetrakis(beta-hydroxymyristoyl)-D-glucosaminyl-1,6-beta-D-glucosamine 1,4'-bisphosphate | cytosol | 2.7.1.130 | WP_055424734.1 | -
UDP-sugar hydrolase | H2O + UDP-2,3-bis(3-hydroxytetradecanoyl)glucosamine → 2 H+ + 2,3-Bis(3-hydroxytetradecanoyl)-beta-D-glucosaminyl 1-phosphate + UMP | cytosol | 3.6.1.54 | WP_055425003.1 or WP_055425482.1 | -
Endotoxin Synthesis (myristoyl transferase) | KDO(2)-lipid IV(A) with palmitoleoyl + Myristoyl-ACP (n-C14:0ACP) → Acyl carrier protein + Cold adapted KDO(2)-lipid (A) | cytosol | - | - | -
Lipid (cold) A transport via ABC system (periplasm) | ATP [cytosol] + H2O [cytosol] + Cold adapted KDO(2)-lipid (A) [cytosol] → ADP [cytosol] + H+ [cytosol] + Phosphate [cytosol] + Cold adapted KDO(2)-lipid (A) [periplasm] | several | - | WP_055425544.1 | -
Cold lipid A transport via vector (periplasm to extracellular) | Cold adapted KDO(2)-lipid (A) [periplasm] → Cold adapted KDO(2)-lipid (A) [extracellular space] | several | - | - | -

Genes: WP_055425077.1, WP_055425255.1, WP_055425987.1, WP_055425544.1, WP_055425592.1, WP_055424610.1, WP_055424734.1, WP_055424702.1, WP_055424700.1, WP_055424989.1, WP_055424701.1, WP_055425003.1, WP_055425482.1

Subsystem: Lipopolysaccharide Biosynthesis / Recycling